# Protein biosynthesis > organelle machinery > mitochondrial ribosome > large ribosomal subunit proteome > component mtRPL28

Organism: Setaria italica
Source: MapMan bin assignment (PLAZA 5.0)

Genes assigned to this bin (1):
- Seita.2G343100

Identifier: 17.7.1.1.25
Parent bin: Protein biosynthesis > organelle machinery > mitochondrial ribosome > large ribosomal subunit proteome
